Nicotinate and nicotinamide metabolism - Bythopirellula goksoeyrii
KEGG pathway bgok00760
Organism: Bythopirellula goksoeyrii (Prokaryotes > Bacteria > Planctomycetota > Bythopirellula)
Projected from a reference pathway through KEGG orthologs, so not all of it need apply to this organism.
Class: Metabolism > Metabolism of cofactors and vitamins

[NAD biosynthesis, aspartate => quinolinate => NAD (module M00115, complete in this genome)]
1) L-Aspartate => Iminoaspartate. L-Aspartate + Oxygen <=> Iminoaspartate + Hydrogen peroxide (R00481, EC 1.4.3.16). Catalysed by L-aspartate oxidase: nadB (Pr1d_44530).
2) Iminoaspartate => Quinolinate. Quinolinate + 2 H2O + Orthophosphate <=> Iminoaspartate + Glycerone phosphate (R04292, EC 2.5.1.72). Catalysed by quinolinate synthase: nadA (Pr1d_52130).
3) Quinolinate => Nicotinate D-ribonucleotide. Nicotinate D-ribonucleotide + Diphosphate + CO2 <=> Quinolinate + 5-Phospho-alpha-D-ribose 1-diphosphate (R03348, EC 2.4.2.19). Catalysed by nicotinate-nucleotide pyrophosphorylase (carboxylating): nadC (Pr1d_00610).
4) Nicotinate D-ribonucleotide <=> Deamino-NAD+. ATP + Nicotinate D-ribonucleotide <=> Diphosphate + Deamino-NAD+ (R03005, EC 2.7.7.18). Catalysed by nicotinate-nucleotide adenylyltransferase: nadD (Pr1d_46280).
5) Deamino-NAD+ => NAD+. ATP + Deamino-NAD+ + L-Glutamine + H2O <=> AMP + Diphosphate + NAD+ + L-Glutamate (R00257, EC 6.3.5.1). Catalysed by NAD+ synthase (glutamine-hydrolysing): nadE (Pr1d_18590).

[Further reactions]
  Nicotinate D-ribonucleotide => Nicotinate D-ribonucleoside. Nicotinate D-ribonucleotide + H2O <=> Nicotinate D-ribonucleoside + Orthophosphate (R03346, EC 3.1.3.5). Catalysed by 5'-nucleotidase: yutF (Pr1d_51590); 5'/3'-nucleotidase: surE (Pr1d_02530).
  Nicotinate D-ribonucleoside <=> Nicotinate. Nicotinate D-ribonucleoside + Orthophosphate <=> Nicotinate + alpha-D-Ribose 1-phosphate + H+ (R02295, EC 2.4.2.1). Catalysed by purine-nucleoside phosphorylase: punA_1 (Pr1d_19390), punA_2 (Pr1d_19400).
  Nicotinamide D-ribonucleotide <=> NAD+. ATP + Nicotinamide D-ribonucleotide <=> Diphosphate + NAD+ (R00137, EC 2.7.7.18). Catalysed by nicotinate-nucleotide adenylyltransferase: nadD.
  NAD+ => NADP+. ATP + NAD+ <=> ADP + NADP+ (R00104, EC 2.7.1.23). Catalysed by NAD+ kinase: ppnK (Pr1d_23110).
  NAD+ <=> NADP+. NADPH + NAD+ <=> NADP+ + NADH (R00112, EC 1.6.1.1). Catalysed by NAD(P) transhydrogenase: sthA (Pr1d_28340).
  NAD+ => Nicotinamide. NAD+ + Histone N6-acetyl-L-lysine + H2O <=> Nicotinamide + Histone-L-lysine + O-Acetyl-ADP-ribose + H+ (R10633, EC 2.3.1.286). Catalysed by NAD-dependent protein deacetylase/lipoamidase: cobB (Pr1d_36490).
  NAD+ => Nicotinamide. NAD+ + Protein N6-acetyl-L-lysine + H2O <=> Nicotinamide + Protein lysine + O-Acetyl-ADP-ribose + H+ (R10634, EC 2.3.1.286). Catalysed by NAD-dependent protein deacetylase/lipoamidase: cobB.
  NAD+ <=> NADP+. NADPH + NAD+ + H+ <=> NADP+ + NADH + H+ (R13176, EC 7.1.1.1). Catalysed by proton-translocating NAD(P)+ transhydrogenase subunit alpha: pntA (Pr1d_11400), pntAA (Pr1d_11390); proton-translocating NAD(P)+ transhydrogenase subunit beta: pntB (Pr1d_11410).
  Nicotinamide D-ribonucleotide => Nicotinamide-beta-riboside. Nicotinamide D-ribonucleotide + H2O <=> Nicotinamide-beta-riboside + Orthophosphate (R02323, EC 3.1.3.5). Catalysed by 5'-nucleotidase: yutF; 5'/3'-nucleotidase: surE.
  Nicotinamide-beta-riboside <=> Nicotinamide. Nicotinamide-beta-riboside + Orthophosphate <=> Nicotinamide + alpha-D-Ribose 1-phosphate (R02294, EC 2.4.2.1). Catalysed by purine-nucleoside phosphorylase: punA_1, punA_2.

[Modules complete in this genome]
  NAD biosynthesis, aspartate => quinolinate => NAD (M00115)
